Organism: Malus domestica
Source: MapMan bin assignment (PLAZA 5.0)

4,6-dehydratase (2):
MD02G1134100, MD15G1247100

Synthase (2):
MD05G1099800, MD10G1105500

MapMan bin: Carbohydrate metabolism > nucleotide sugar biosynthesis > GDP-L-fucose biosynthesis > de novo biosynthesis
Identifier: 3.13.2.1
Parent bin: Carbohydrate metabolism > nucleotide sugar biosynthesis > GDP-L-fucose biosynthesis
Child terms with annotated genes: Carbohydrate metabolism > nucleotide sugar biosynthesis > GDP-L-fucose biosynthesis > de novo biosynthesis > GDP-D-mannose 4,6-dehydratase (MUR1) (2); Carbohydrate metabolism > nucleotide sugar biosynthesis > GDP-L-fucose biosynthesis > de novo biosynthesis > GDP-L-fucose synthase (2)
